EMBL GEMs Lactobacillus spicheri DSM 15429: Inorganic Ion Transport and Metabolism
Organism: Lactobacillus spicheri DSM 15429
24 reactions and 11 genes.
The model file names no subsystems; reactions are grouped by the subsystem or pathway that their identifiers have in BiGG, VMH, KEGG or MetaCyc, so a group may be only a fragment of its pathway.

reaction | equation | compartment | EC | gene rule | PMID
CLt3_2pp: Chloride transport out via proton antiport (2:1) (periplasm) | H+ [cytosol] + 2 Chloride [periplasm] -> 2 Chloride [cytosol] + H+ [periplasm] | several | - | WP_056964263.1 | -
CU1Opp: Cuprous Oxidase (Cu+1) | 4 Cu+ + 4 H+ + O2 -> 4 Cu2+ + 2 H2O | periplasm | 1.16.3 | WP_056964663.1 | -
CU2tpp: Copper transport in via permease (no H+) | Cu2+ [periplasm] -> Cu2+ [cytosol] | several | - | - | -
CU2abcpp: Copper (Cu+2) ABC transporter (periplasm) | ATP [cytosol] + Cu2+ [cytosol] + H2O [cytosol] -> ADP [cytosol] + H+ [cytosol] + Phosphate [cytosol] + Cu2+ [periplasm] | several | 3.6.3.4 | WP_056963306.1 | -
FDMO: FMNH2-dependent monooxygenase | Reduced FMN + Isethionic acid + O2 -> FMN + Glycolaldehyde + H+ + H2O + Sulfite | cytosol | 1.14.14.5 | - | -
FE2abcpp: Iron (II) transport via ABC system (periplasm) | ATP [cytosol] + H2O [cytosol] + Fe2+ [periplasm] -> ADP [cytosol] + Fe2+ [cytosol] + H+ [cytosol] + Phosphate [cytosol] | several | - | WP_045806373.1 or WP_045808204.1 | -
FEROpp: Ferroxidase | 4 Fe2+ + 4 H+ + O2 -> 4 Fe3+ + 2 H2O | periplasm | 1.16.3.1 | WP_056964663.1 | -
MG2uabcpp: Magnesium (Mg+2) ABC transporter (ubtake, periplasm) | ATP [cytosol] + H2O [cytosol] + Magnesium [periplasm] -> ADP [cytosol] + H+ [cytosol] + Magnesium [cytosol] + Phosphate [cytosol] | several | 3.6.3.2 | WP_056965400.1 | -
MN2t3pp: Manganese (Mn+2) transport out via proton antiport (periplasm) | Mn2+ [cytosol] + H+ [periplasm] -> H+ [cytosol] + Mn2+ [periplasm] | several | - | WP_045808195.1 | -
NAt3pp: Sodium transport out via proton antiport (cytoplasm to periplasm) | Sodium [cytosol] + H+ [periplasm] -> H+ [cytosol] + Sodium [periplasm] | several | - | WP_056963396.1 | -
NH4tpp: Ammonia reversible transport (periplasm) | Ammonium [periplasm] <-> Ammonium [cytosol] | several | - | WP_056963351.1 (can also be spontaneous) | -
O2tpp: O2 transport via diffusion (periplasm) | O2 [periplasm] <-> O2 [cytosol] | several | - | none (spontaneous) | -
PIt2rpp: Phosphate reversible transport via symport (periplasm) | H+ [periplasm] + Phosphate [periplasm] <-> H+ [cytosol] + Phosphate [cytosol] | several | - | - | -
CD2t3pp: Cadmium (Cd+2) transport out via proton antiport (periplasm) | Cadmium [cytosol] + H+ [periplasm] -> H+ [cytosol] + Cadmium [periplasm] | several | - | WP_045808195.1 | -
CD2tpp: Cadmium (+2) transport in via permease (no H+) | Cadmium [periplasm] -> Cadmium [cytosol] | several | - | - | -
COBALT2t3pp: Cobalt (Co+2) transport out via proton antiport (periplasm) | Co2+ [cytosol] + H+ [periplasm] -> H+ [cytosol] + Co2+ [periplasm] | several | - | WP_045808195.1 | -
COBALT2tpp: Cobalt transport in via permease (no H+) | Co2+ [periplasm] -> Co2+ [cytosol] | several | - | - | -
Kt2pp: Potassium transport in via proton symport (periplasm) | H+ [periplasm] + Potassium [periplasm] -> H+ [cytosol] + Potassium [cytosol] | several | - | WP_056963246.1 | -
Kt3pp: Potassium transport out via proton antiport (periplasm) | Potassium [cytosol] + H+ [periplasm] -> H+ [cytosol] + Potassium [periplasm] | several | - | WP_056963396.1 | -
NI2t3pp: Nickle (Ni+2) transport out via proton antiport (periplasm) | Nickel [cytosol] + H+ [periplasm] -> H+ [cytosol] + Nickel [periplasm] | several | - | WP_045808195.1 | -
NI2tpp: Nickel (+2) transport in via permease (no H+) | Nickel [periplasm] -> Nickel [cytosol] | several | - | - | -
ZN2abcpp: Zinc (Zn+2) ABC transporter, efflux (periplasm) | ATP [cytosol] + H2O [cytosol] + Zinc [cytosol] -> ADP [cytosol] + H+ [cytosol] + Phosphate [cytosol] + Zinc [periplasm] | several | 3.6.3.5 | WP_056965259.1 | -
ZN2tpp: Zinc transport in via permease (no H+) | Zinc [periplasm] -> Zinc [cytosol] | several | - | - | -
ZN2t3pp: Zinc (Zn+2) transport out via proton antiport (periplasm) | Zinc [cytosol] + H+ [periplasm] -> H+ [cytosol] + Zinc [periplasm] | several | - | WP_045808195.1 | -